2 > 3 > 4 > 1
Solanum tuberosum, MapMan bin assignment (Mercator4 v7, UniTato)

Identifier: 2.3.4.1
Parent bin: 2 > 3 > 4

Genes assigned to this bin (2):
- Soltu.DM.05G025210
- Soltu.DM.04G007330
